One subsystem of EMBL GEMs Beggiatoa alba B18LD, a genome-scale metabolic model of Beggiatoa alba B18LD: 6 reactions and 9 genes.
The model file names no subsystems; reactions are grouped by the subsystem or pathway that their identifiers have in BiGG, VMH, KEGG or MetaCyc, so a group may be only a fragment of its pathway.

- L-Alanine ⇌ D-Alanine in the cytosol. Alanine racemase (EC 5.1.1.1), encoded by WP_002691653.1.
- 2-Oxoglutarate + L-Alanine ⇌ L-Glutamate + Pyruvate in the cytosol. L-alanine transaminase (EC 2.6.1.2), encoded by WP_002684936.1.
- 2-Oxoglutarate + L-Aspartate ⇌ L-Glutamate + Oxaloacetate in the cytosol. Aspartate transaminase (EC 2.6.1.1), encoded by WP_002682812.1 or WP_002684726.1.
- L-Asparagine + H2O → L-Aspartate + Ammonium in the cytosol. L-asparaginase (EC 3.5.1.38), encoded by WP_002685584.1.
- L-Aspartate + ATP + L-Glutamine + H2O → AMP + L-Asparagine + L-Glutamate + H+ + Diphosphate in the cytosol. Asparagine synthase (glutamine-hydrolysing) (EC 6.3.5.4), encoded by WP_002682712.1 or WP_002685845.1 or WP_002690583.1.
- L-Aspartate + H2O + O2 → Hydrogen peroxide + Ammonium + Oxaloacetate in the cytosol. L-aspartate oxidase (EC 1.4.3.2), encoded by WP_002691545.1.

Subsystem: Alanine and Aspartate Metabolism